Lipoic acid metabolism in unclassified Candidatus Gastranaerophilales (metagenomic species pangenome msp_0915c)
Subsystem of Gut microbiome atlas model msp_0915c, a genome-scale metabolic model of unclassified Candidatus Gastranaerophilales (metagenomic species pangenome msp_0915c). It holds 3 reactions.
The model file names no subsystems; reactions are grouped by the subsystem or pathway that their identifiers have in BiGG, VMH, KEGG or MetaCyc, so a group may be only a fragment of its pathway.

1. ATP:lipoate adenylyltransferase, EC 2.7.7.63
   ATP + H+ + Lipoate <=> PPi + Lipoyl-AMP  (cytosol)

2. rxn07585, EC 2.7.7.63
   Lipoyl-AMP + Apoprotein => AMP + H+ + Protein N6-(lipoyl)lysine  (cytosol)

3. protein N6-(octanoyl)lysine:sulfur sulfurtransferase, EC 2.8.1.8
   2 S-Adenosyl-L-methionine + 2 S + Protein N6-(octanoyl)lysine => 2 L-Methionine + 2 5'-Deoxyadenosine + Protein N6-(lipoyl)lysine  (cytosol)